Organism: Streptomyces paludis. Proteins placed by automatic annotation (unreviewed entries).

Other members. Genes: DVK44_34355 (A0A345HZ51), mvk (DVK44_34345, A0A345I2B5)

Pathway: isopentenyl diphosphate biosynthesis via mevalonate pathway (isoprenoid biosynthesis) in Streptomyces paludis.
